5-phospho-alpha-D-ribose 1-diphosphate biosynthesis in Planococcus salinus

Class: Metabolic intermediate biosynthesis. Proteins placed by automatic annotation (unreviewed entries).

Sub-pathway: 5-phospho-alpha-D-ribose 1-diphosphate from D-ribose 5-phosphate (route I)
Step 1 of 1: ribose-phosphate diphosphokinase (EC 2.7.6.1). Genes: prs (EEX84_15050, A0A3M8P545), prs (EEX84_08955, A0A3M8P837)
  D-ribose 5-phosphate + ATP = 5-phospho-alpha-D-ribose 1-diphosphate + AMP + H(+) [RHEA:15609]

Not placed at a step:
Member: phosphopentomutase (EC 5.4.2.7). Genes: deoB (EEX84_03710, A0A3M8PB08)
  alpha-D-ribose 1-phosphate = D-ribose 5-phosphate [RHEA:18793]
  2-deoxy-alpha-D-ribose 1-phosphate = 2-deoxy-D-ribose 5-phosphate [RHEA:27658]
